Organism: Desulfosarcina alkanivorans PL12, genome GCF_009688945.1 (Thermodesulfobacteriota); 8 of 16 orthologous groups of one pathway present.

- RpoA, DNA-directed RNA polymerase, alpha subunit/40 kD subunit (COG0202): DSCA_RS10410 (WP_155316376.1, 339 aa)
- RpoB, DNA-directed RNA polymerase, beta subunit/140 kD subunit (COG0085): DSCA_RS10570 (WP_155316403.1, 1361 aa)
- RpoC, DNA-directed RNA polymerase, beta' subunit/160 kD subunit (COG0086): DSCA_RS10565 (WP_155316402.1, 1469 aa)
- RpoD, DNA-directed RNA polymerase, sigma subunit (sigma70/sigma32) (COG0568): DSCA_RS05420 (WP_155315455.1, 314 aa), DSCA_RS06880 (WP_155315720.1, 624 aa)
- RpoE, DNA-directed RNA polymerase specialized sigma subunit, sigma24 family (COG1595): DSCA_RS01905 (WP_155314823.1, 194 aa), DSCA_RS05285 (WP_167527614.1, 190 aa), DSCA_RS09275 (WP_155316164.1, 181 aa), DSCA_RS11015 (WP_155316476.1, 164 aa), DSCA_RS15620 (WP_155317307.1, 203 aa), DSCA_RS16435 (WP_155317455.1, 195 aa), DSCA_RS24025 (WP_155318861.1, 208 aa)
- RpoN, DNA-directed RNA polymerase specialized sigma subunit, sigma54 homolog (COG1508): DSCA_RS02290 (WP_155314889.1, 477 aa)
- RpoZ, DNA-directed RNA polymerase, subunit K/omega (COG1758): DSCA_RS02585 (WP_155314945.1, 66 aa)
- FliA, DNA-directed RNA polymerase specialized sigma subunit (COG1191): DSCA_RS03500 (WP_155315110.1, 252 aa)
Not found in this genome: RpoE (COG3343), RpoEps (COG5503), RpoF (COG1460), RPB5 (COG2012), RPB7 (COG1095), RPB9 (COG1594), RPB11 (COG1761), RPC10 (COG1996)

Pathway or system: RNA polymerase.
